Peptidoglycan biosynthesis in Eubacterium callanderi

Class: Cell wall biogenesis. Proteins placed by automatic annotation (unreviewed entries).

Member: D-alanine--D-alanine ligase (EC 6.3.2.4). Genes: ddl (ELI_4118, E3GQ11)
  2 D-alanine + ATP = D-alanyl-D-alanine + ADP + phosphate + H(+) [RHEA:11224]
Member: UDP-N-acetylmuramate dehydrogenase (EC 1.3.1.98). Genes: murB (ELI_1162, E3GJY8)
  UDP-N-acetyl-alpha-D-muramate + NADP(+) = UDP-N-acetyl-3-O-(1-carboxyvinyl)-alpha-D-glucosamine + NADPH + H(+) [RHEA:12248]
Member: glutamate racemase (EC 5.1.1.3). Genes: murI (ELI_0815, E3GJJ4)
  L-glutamate = D-glutamate [RHEA:12813]
Member: UDP-N-acetylmuramoyl-L-alanine--D-glutamate ligase (EC 6.3.2.9). Genes: murD (ELI_2528, E3GE15)
  UDP-N-acetyl-alpha-D-muramoyl-L-alanine + D-glutamate + ATP = UDP-N-acetyl-alpha-D-muramoyl-L-alanyl-D-glutamate + ADP + phosphate + H(+) [RHEA:16429]
Member: UDP-N-acetylmuramoyl-L-alanyl-D-glutamate--L-lysine ligase (EC 6.3.2.7). Genes: murE (ELI_0490, E3GIM1)
  UDP-N-acetyl-alpha-D-muramoyl-L-alanyl-D-glutamate + L-lysine + ATP = UDP-N-acetyl-alpha-D-muramoyl-L-alanyl-gamma-D-glutamyl-L-lysine + ADP + phosphate + H(+) [RHEA:17969]
Member: UDP-N-acetylglucosamine 1-carboxyvinyltransferase (EC 2.5.1.7). Genes: murA (ELI_0147, E3GHL4)
  phosphoenolpyruvate + UDP-N-acetyl-alpha-D-glucosamine = UDP-N-acetyl-3-O-(1-carboxyvinyl)-alpha-D-glucosamine + phosphate [RHEA:18681]
Member: UDP-N-acetylmuramate--L-alanine ligase (EC 6.3.2.8). Genes: murC (ELI_3802, E3GGE8)
  UDP-N-acetyl-alpha-D-muramate + L-alanine + ATP = UDP-N-acetyl-alpha-D-muramoyl-L-alanine + ADP + phosphate + H(+) [RHEA:23372]
Member: peptidoglycan glycosyltransferase (EC 2.4.99.28). Genes: ELI_3535 (E3GG10), ELI_2665 (E3GP42)
  [GlcNAc-(1->4)-Mur2Ac(oyl-L-Ala-gamma-D-Glu-L-Lys-D-Ala-D-Ala)](n)-di-trans,octa-cis-undecaprenyl diphosphate + beta-D-GlcNAc-(1->4)-Mur2Ac(oyl-L-Ala-gamma-D-Glu-L-Lys-D-Ala-D-Ala)-di-trans,octa-cis-undecaprenyl diphosphate = [GlcNAc-(1->4)-Mur2Ac(oyl-L-Ala-gamma-D-Glu-L-Lys-D-Ala-D-Ala)](n+1)-di-trans,octa-cis-undecaprenyl diphosphate + di-trans,octa-cis-undecaprenyl diphosphate + H(+) [RHEA:23708]
Member: UDP-N-acetylmuramoyl-tripeptide--D-alanyl-D-alanine ligase (EC 6.3.2.10). Genes: murF (ELI_2530, E3GE17)
  D-alanyl-D-alanine + UDP-N-acetyl-alpha-D-muramoyl-L-alanyl-gamma-D-glutamyl-meso-2,6-diaminopimelate + ATP = UDP-N-acetyl-alpha-D-muramoyl-L-alanyl-gamma-D-glutamyl-meso-2,6-diaminopimeloyl-D-alanyl-D-alanine + ADP + phosphate + H(+) [RHEA:28374]
Member: phospho-N-acetylmuramoyl-pentapeptide-transferase (EC 2.7.8.13). Genes: mraY (ELI_2529, E3GE16)
  UDP-N-acetyl-alpha-D-muramoyl-L-alanyl-gamma-D-glutamyl-meso-2,6-diaminopimeloyl-D-alanyl-D-alanine + di-trans,octa-cis-undecaprenyl phosphate = di-trans,octa-cis-undecaprenyl diphospho-N-acetyl-alpha-D-muramoyl-L-alanyl-D-glutamyl-meso-2,6-diaminopimeloyl-D-alanyl-D-alanine + UMP [RHEA:28386]
Member: undecaprenyldiphospho-muramoylpentapeptide beta-N-acetylglucosaminyltransferase (EC 2.4.1.227). Genes: murG (ELI_2526, E3GE13)
  di-trans,octa-cis-undecaprenyl diphospho-N-acetyl-alpha-D-muramoyl-L-alanyl-D-glutamyl-meso-2,6-diaminopimeloyl-D-alanyl-D-alanine + UDP-N-acetyl-alpha-D-glucosamine = di-trans,octa-cis-undecaprenyl diphospho-[N-acetyl-alpha-D-glucosaminyl-(1->4)]-N-acetyl-alpha-D-muramoyl-L-alanyl-D-glutamyl-meso-2,6-diaminopimeloyl-D-alanyl-D-alanine + UDP + H(+) [RHEA:31227]
Member: lipid II isoglutaminyl synthase (glutamine-hydrolyzing) (EC 6.3.5.13). Genes: murT (ELI_2201, E3GNJ9)
  beta-D-GlcNAc-(1->4)-Mur2Ac(oyl-L-Ala-gamma-D-Glu-L-Lys-D-Ala-D-Ala)-di-trans,octa-cis-undecaprenyl diphosphate + L-glutamine + ATP + H2O = beta-D-GlcNAc-(1->4)-Mur2Ac(oyl-L-Ala-D-isoglutaminyl-L-Lys-D-Ala-D-Ala)-di-trans,octa-cis-undecaprenyl diphosphate + L-glutamate + ADP + phosphate + H(+) [RHEA:57928]
  beta-D-GlcNAc-(1->4)-Mur2Ac(oyl-L-Ala-gamma-D-O-P-Glu-L-Lys-D-Ala-D-Ala)-di-trans,octa-cis-undecaprenyl diphosphate + NH4(+) = beta-D-GlcNAc-(1->4)-Mur2Ac(oyl-L-Ala-D-isoglutaminyl-L-Lys-D-Ala-D-Ala)-di-trans,octa-cis-undecaprenyl diphosphate + phosphate + H(+) [RHEA:57932]
  beta-D-GlcNAc-(1->4)-Mur2Ac(oyl-L-Ala-gamma-D-Glu-L-Lys-D-Ala-D-Ala)-di-trans,octa-cis-undecaprenyl diphosphate + ATP = beta-D-GlcNAc-(1->4)-Mur2Ac(oyl-L-Ala-gamma-D-O-P-Glu-L-Lys-D-Ala-D-Ala)-di-trans,octa-cis-undecaprenyl diphosphate + ADP [RHEA:59488]
Other members. Genes: ELI_3287 (E3GFB5), ELI_3916 (E3GGQ5)
